AGORA2 Paracoccus yeei ATCC BAA 599: Sulfur metabolism
Organism: Paracoccus yeei ATCC BAA 599
5 reactions and 8 genes.
Reactions are grouped by the subsystem they have in other AGORA2 strains.

1. FMN-dependent monooxygenase taurine
   Reduced FMN + O2 + Taurine -> Aminoacetaldehyde + FMN + H2O + H+ + Sulfite  (cytoplasm)
   Genes: g.242186.CDS.1237

2. sulfite reductase (NADPH2), EC 1.8.2.2
   3 H2O + Hydrogen sulfide + 3 NADP+ <-> 5 H+ + 3 NADPH + Sulfite  (cytoplasm)
   Genes: g.242186.CDS.2691 and unknown gene

3. Thiosulfate thiol sulfurtransferase
   2 Reduced glutathione + thiosulfate(2-) <-> Oxidized glutathione + Hydrogen sulfide + Sulfite  (cytoplasm)
   Genes: g.242186.CDS.2498 or g.242186.CDS.186 or g.242186.CDS.2925

4. AMP,sulfite:thioredoxin-disulfide oxidoreductase(adenosine-5-phosphosulfate-forming), EC 1.8.4.10
   H2O + Phosphoadenosine phosphosulfate + Reduced thioredoxin -> AMP + 2 H+ + phosphate + Sulfite + Oxidized thioredoxin  (cytoplasm)
   Genes: g.242186.CDS.2930 and g.242186.CDS.2930

5. Thioredoxin reductase (EC 1.8.1.9)
   H+ + NADPH + Oxidized thioredoxin <-> NADP+ + Reduced thioredoxin  (cytoplasm)
   Genes: g.242186.CDS.3849 or g.242186.CDS.934

Genes: g.242186.CDS.2930, g.242186.CDS.2691, g.242186.CDS.1237, g.242186.CDS.3849, g.242186.CDS.934, g.242186.CDS.2498, g.242186.CDS.186, g.242186.CDS.2925